Pathway: Homologous recombination - Saccharopolyspora erythraea
KEGG pathway sen03440
Organism: Saccharopolyspora erythraea (Prokaryotes > Bacteria > Actinomycetota > Saccharopolyspora)
The steps and any description are KEGG's general ones. This genome's genes are matched to them by orthology.
Class: Genetic Information Processing > Replication and repair

Homologous recombination (HR) is essential for the accurate repair of DNA double-strand breaks (DSBs), potentially lethal lesions. HR takes place in the late S-G2 phase of the cell cycle and involves the generation of a single-stranded region of DNA, followed by strand invasion, formation of a Holliday junction, DNA synthesis using the intact strand as a template, branch migration and resolution. It is investigated that RecA/Rad51 family proteins play a central role. The breast cancer susceptibility protein Brca2 and the RecQ helicase BLM (Bloom syndrome mutated) are tumor suppressors that maintain genome integrity, at least in part, through HR.

Genes
- dnaN (SACE_0003): DNA polymerase III beta subunit [K02338; EC 2.7.7.7]
- recF (SACE_0005): DNA replication and repair protein [K03629]
- SACE_0251: putative DNA polymerase III gamma subunit [K02343; EC 2.7.7.7]
- recR (SACE_0255): putative recombination and repair protein [K06187]
- dnaN (SACE_0327): DNA polymerase III beta subunit [K02338; EC 2.7.7.7]
- holB (SACE_0379): DNA polymerase III, delta' subunit [K02341; EC 2.7.7.7]
- ssb (SACE_1125): putative single-strand DNA-binding protein [K03111]
- SACE_1322: single-strand binding protein [K03111]
- SACE_1438: DNA polymerase III delta subunit [K02340; EC 2.7.7.7]
- SACE_1492: DNA repair protein RecO [K03584]
- SACE_1689: DNA polymerase III, epsilon subunit [K02342; EC 2.7.7.7]
- recA (SACE_1736): DNA recombination/repair [K03553]
- rubC (SACE_2021): crossover junction endodeoxyribonuclease RuvC [K01159; EC 3.1.21.10]
- ruvA (SACE_2022): Holliday junction DNA helicase [K03550]
- SACE_2023: Holliday junction DNA helicase RuvB [K03551; EC 5.6.2.4]
- priA (SACE_2108): primosomal protein N' (replication factor Y) [K04066; EC 5.6.2.4]
- SACE_2336: DNA polymerase III alpha subunit (fragment) [K02337; EC 2.7.7.7]
- SACE_3353: helicase RecD/TraA [K03581; EC 3.1.11.5]
- polA (SACE_5437): DNA polymerase I [K02335; EC 2.7.7.7]
- dnaE (SACE_5815): DNA polymerase III alpha subunit [K02337; EC 2.7.7.7]
- recG (SACE_6119): putative ATP-dependent DNA helicase [K03655; EC 5.6.2.4]
- ssb (SACE_7350): single-strand DNA-binding protein [K03111]
